Organism: Ceratophyllum demersum
Source: MapMan bin assignment (PLAZA 5.0)

Genes assigned to this bin (1):
- CDE04G1587

MapMan bin: Lipid metabolism > lipid A biosynthesis > lipid-A-disaccharide synthase (LpxB)
Identifier: 5.6.4
Parent bin: Lipid metabolism > lipid A biosynthesis
